Isopentenyl diphosphate biosynthesis via DXP pathway in Trema andersonii

Class: Isoprenoid biosynthesis. Proteins placed by automatic annotation (unreviewed entries).

Sub-pathway: isopentenyl diphosphate from 1-deoxy-D-xylulose 5-phosphate
Step 1 of 6: 1-deoxy-D-xylulose-5-phosphate reductoisomerase (EC 1.1.1.267). Genes: PanDXR (PanWU01x14_056620, A0A2P5DKE5)
  2-C-methyl-D-erythritol 4-phosphate + NADP(+) = 1-deoxy-D-xylulose 5-phosphate + NADPH + H(+) [RHEA:13717]
Step 4 of 6: 2-C-methyl-D-erythritol 2,4-cyclodiphosphate synthase (EC 4.6.1.12). Genes: PanWU01x14_301620 (A0A2P5ATQ2)
  4-CDP-2-C-methyl-D-erythritol 2-phosphate = 2-C-methyl-D-erythritol 2,4-cyclic diphosphate + CMP [RHEA:23864]

Not placed at a step:
Other members. Genes: PanWU01x14_200630 (A0A2P5BY71)
